# Vitamin B6 metabolism - Mammaliicoccus fleurettii
KEGG pathway sff00750
Organism: Mammaliicoccus fleurettii (Prokaryotes > Bacteria > Bacilli > Mammaliicoccus)
Genes are placed on KEGG's reference pathway by orthology. The organism may not use every step.
Class: Metabolism > Metabolism of cofactors and vitamins

Reactions
  D-Ribose 5-phosphate + D-Glyceraldehyde 3-phosphate + L-Glutamine => Pyridoxal phosphate. D-Ribose 5-phosphate + D-Glyceraldehyde 3-phosphate + L-Glutamine <=> Pyridoxal phosphate + L-Glutamate + 3 H2O + Orthophosphate (R10089, EC 4.3.3.6). Catalysed by pyridoxal 5'-phosphate synthase pdxS subunit: pdxS (FOB90_08785); pyridoxal 5'-phosphate synthase pdxT subunit: pdxT (FOB90_08790).
  O-Phospho-4-hydroxy-L-threonine => 4-Hydroxy-L-threonine. O-Phospho-4-hydroxy-L-threonine + H2O <=> 4-Hydroxy-L-threonine + Orthophosphate (R05086, EC 4.2.3.1). Catalysed by threonine synthase: FOB90_00460.
  Pyridoxal => Pyridoxal phosphate. ATP + Pyridoxal <=> ADP + Pyridoxal phosphate (R00174, EC 2.7.1.35). Catalysed by pyridoxine kinase: thiD (FOB90_09115).
  Pyridoxine => Pyridoxine phosphate. ATP + Pyridoxine <=> ADP + Pyridoxine phosphate (R01909, EC 2.7.1.35). Catalysed by pyridoxine kinase: thiD.
  Pyridoxamine => Pyridoxamine phosphate. ATP + Pyridoxamine <=> ADP + Pyridoxamine phosphate (R02493, EC 2.7.1.35). Catalysed by pyridoxine kinase: thiD.

Modules complete in this genome
  Pyridoxal phosphate biosynthesis, R5P + glyceraldehyde-3P + glutamine => pyridoxal-P (M00916)
